Selenocysteinyl-tRNA(Sec) biosynthesis in Halobacillus faecis

Class: Aminoacyl-tRNA biosynthesis. Proteins placed by automatic annotation (unreviewed entries).

Sub-pathway: L-seryl-tRNA(Sec) from L-serine and tRNA(Sec)
Step 1 of 1: serine--tRNA ligase (EC 6.1.1.11). Genes: serS (HFA01_13530, A0A511WRQ8)
  tRNA(Ser) + L-serine + ATP = L-seryl-tRNA(Ser) + AMP + diphosphate + H(+) [RHEA:12292]
  tRNA(Sec) + L-serine + ATP = L-seryl-tRNA(Sec) + AMP + diphosphate + H(+) [RHEA:42580]
